Organism: Betta splendens. Proteins placed by automatic annotation (unreviewed entries).

Member: tetrahydrofolate synthase (EC 6.3.2.17). Genes: fpgs (A0A6P7P0G5)
  (6S)-5,6,7,8-tetrahydrofolyl-(gamma-L-Glu)(n) + L-glutamate + ATP = (6S)-5,6,7,8-tetrahydrofolyl-(gamma-L-Glu)(n+1) + ADP + phosphate + H(+) [RHEA:10580]

Pathway: tetrahydrofolylpolyglutamate biosynthesis (cofactor biosynthesis) in Betta splendens.
